Solute transport > carrier-mediated transport > MFS superfamily > SP family > hexose transporter (VGT)
Solanum lycopersicum, MapMan bin assignment (MapMan store resource 539)

Identifier: 24.2.2.1.2
Parent bin: Solute transport > carrier-mediated transport > MFS superfamily > SP family

Genes assigned to this bin (2):
- VGT2 (D-xylose-proton symporter-like 2-like)
- VGT1 (vacuolar glucose transporter 1)
